One subsystem of AGORA2 Streptomyces massiliensis AP10, a genome-scale metabolic model of Streptomyces massiliensis AP10, version 2.01: 4 reactions and 6 genes.

- Arabinotriose + 2 H2O → 3 L-arabinose in the extracellular space. arabinotriose arabinosidase (EC 3.2.1.55), encoded by Streptomyces_massiliensis_AP10.RAST.CDS.2837 or Streptomyces_massiliensis_AP10.RAST.CDS.27.
- H2O + Melibiose → D-Galactose + D-glucose in the cytosol. a-galactosidase (melibiose) (EC 3.2.1.22), encoded by Streptomyces_massiliensis_AP10.RAST.CDS.5665 or Streptomyces_massiliensis_AP10.RAST.CDS.5248 or Streptomyces_massiliensis_AP10.RAST.CDS.386 or Streptomyces_massiliensis_AP10.RAST.CDS.5249.
- H2O + Stachyose ⇌ D-Galactose + Raffinose in the cytosol. a-galactosidase (stachyose) (EC 3.2.1.22), encoded by Streptomyces_massiliensis_AP10.RAST.CDS.5248 or Streptomyces_massiliensis_AP10.RAST.CDS.5665 or Streptomyces_massiliensis_AP10.RAST.CDS.386 or Streptomyces_massiliensis_AP10.RAST.CDS.5249.
- H2O + Raffinose → D-Galactose + Sucrose in the cytosol. Raffinose galactohydrolase (EC 3.2.1.22), encoded by Streptomyces_massiliensis_AP10.RAST.CDS.5249 or Streptomyces_massiliensis_AP10.RAST.CDS.5665 or Streptomyces_massiliensis_AP10.RAST.CDS.5248 or Streptomyces_massiliensis_AP10.RAST.CDS.386.

Genes: Streptomyces_massiliensis_AP10.RAST.CDS.2837, Streptomyces_massiliensis_AP10.RAST.CDS.27, Streptomyces_massiliensis_AP10.RAST.CDS.5665, Streptomyces_massiliensis_AP10.RAST.CDS.5248, Streptomyces_massiliensis_AP10.RAST.CDS.386, Streptomyces_massiliensis_AP10.RAST.CDS.5249

Subsystem: Plant polysaccharide degradation